AGORA2 Lachnospiraceae nov ERR2221369: Aminosugar metabolism
Organism: Lachnospiraceae nov ERR2221369
9 reactions and 9 genes.
Reactions are grouped by the subsystem they have in other AGORA2 strains.

1. N-Acetylneuraminate lyase, EC 4.1.3.3
   N-acetylneuraminate => N-acetyl-D-mannosamine + Pyruvate  (cytoplasm)
   Genes: ERR2221369.contigs.RAST.CDS.2033
   Rhea 23299; KEGG R01811; MetaNetX MNXR95296

2. UDP-N-Acetylglucosamine Diphosphorylase, EC 2.7.7.23
   N-Acetyl-D-glucosamine 1-phosphate + H+ + UTP => Diphosphate + UDP-N-acetyl-alpha-D-glucosamine(2-)  (cytoplasm)
   Genes: unknown gene and ERR2221369.contigs.RAST.CDS.786
   MetaNetX MNXR105033

3. UDP-N-acetylglucosamine 2-epimerase, EC 5.1.3.14
   UDP-N-acetyl-alpha-D-glucosamine(2-) <=> UDP-N-acetyl-D-mannosamine  (cytoplasm)
   MetaNetX MNXR55976

4. beta-1,4-N-acetylmannosaminyltransferase, EC 2.4.1.187
   UDP-N-acetyl-D-mannosamine + Undecaprenyl diphospho N-acetyl-glucosamine <=> N-Acetyl-beta-D-mannosaminyl-1,4-N-acetyl-D- glucosaminyldiphosphoundecaprenol + H+ + UDP  (cytoplasm)
   MetaNetX MNXR71097

5. UDP-N-Acetylglucosamine 4-Epimerase, EC 5.1.3.7
   UDP-N-acetyl-alpha-D-glucosamine(2-) <=> UDP-N-acetyl-D-galactosamine(2-)  (cytoplasm)
   Genes: ERR2221369.contigs.RAST.CDS.78 or ERR2221369.contigs.RAST.CDS.345 or ERR2221369.contigs.RAST.CDS.1542
   MetaNetX MNXR55978

6. UDP-N-acetylglucosamine 1-carboxyvinyltransferase (EC 2.5.1.7)
   Phosphoenolpyruvate + UDP-N-acetyl-alpha-D-glucosamine(2-) <=> phosphate + UDP-N-acetyl-3-O-(1-carboxyvinyl)-D-glucosamine  (cytoplasm)
   Genes: ERR2221369.contigs.RAST.CDS.96
   MetaNetX MNXR55980

7. UDPgalactopyranose mutase, EC 5.4.99.9
   UDP-D-galactose(2-) => UDP-D-galacto-1,4-furanose  (cytoplasm)
   Genes: ERR2221369.contigs.RAST.CDS.2296
   MetaNetX MNXR55999

8. Glucosamine-6-Phosphate Deaminase, EC 3.5.99.6
   D-Glucosamine 6-phosphate + H2O => D-Fructose 6-phosphate + Ammonium  (cytoplasm)
   Genes: ERR2221369.contigs.RAST.CDS.292
   Rhea 12175; KEGG R00765; MetaNetX MNXR99905

9. Glutamine-Fructose-6-Phosphate Transaminase, EC 2.6.1.16
   D-Fructose 6-phosphate + L-glutamine => D-Glucosamine 6-phosphate + L-glutamate  (cytoplasm)
   Genes: ERR2221369.contigs.RAST.CDS.2688
   MetaNetX MNXR100107